Arginine biosynthesis - Dreissena polymorpha (zebra mussel)
KEGG pathway dpol00220
Organism: Dreissena polymorpha (zebra mussel) (Eukaryotes > Animals > other Protostomes > Mollusks)
The steps and any description are KEGG's general ones. This genome's genes are matched to them by orthology.
Class: Metabolism > Amino acid metabolism

## Ornithine-ammonia cycle (module M00978, partly present)
(1) Ammonia => L-Glutamine. ATP + L-Glutamate + Ammonia <=> ADP + Orthophosphate + L-Glutamine (R00253, EC 6.3.1.2). Catalysed by glutamine synthetase: 127847209, 127836942, 127837490.
(2) L-Glutamine => Carbamoyl phosphate. 2 ATP + L-Glutamine + HCO3- + H2O <=> 2 ADP + Orthophosphate + L-Glutamate + Carbamoyl phosphate (R00575, EC 6.3.5.5). Catalysed by carbamoyl-phosphate synthase / aspartate carbamoyltransferase / dihydroorotase: 127869210.
(3) Carbamoyl phosphate => L-Citrulline. Reaction R01398. No gene is listed for this step.
(4) L-Citrulline => N-(L-Arginino)succinate. ATP + L-Citrulline + L-Aspartate <=> AMP + Diphosphate + N-(L-Arginino)succinate (R01954, EC 6.3.4.5). Catalysed by argininosuccinate synthase: 127838660.
(5) N-(L-Arginino)succinate => L-Arginine. N-(L-Arginino)succinate <=> Fumarate + L-Arginine (R01086, EC 4.3.2.1). Catalysed by argininosuccinate lyase: 127853484.
(6) L-Arginine => CO2 + Ammonia. Reaction R13308. No gene is listed for this step.

## Further reactions
- N-Acetylornithine => L-Ornithine. N-Acetylornithine + H2O <=> Acetate + L-Ornithine (R00669, EC 3.5.1.14). Catalysed by aminoacylase: 127881175, 127881176.
- L-Arginine => L-Ornithine + Urea. L-Arginine + H2O <=> L-Ornithine + Urea (R00551, EC 3.5.3.1). Catalysed by arginase: 127870765, 127873480, 127875459, 127875461.
- L-Glutamate <=> Ammonia. L-Glutamate + NAD+ + H2O <=> 2-Oxoglutarate + Ammonia + NADH + H+ (R00243, EC 1.4.1.3). Catalysed by glutamate dehydrogenase (NAD(P)+): 127865927.
- L-Glutamate <=> Ammonia. L-Glutamate + NADP+ + H2O <=> 2-Oxoglutarate + Ammonia + NADPH + H+ (R00248, EC 1.4.1.3). Catalysed by glutamate dehydrogenase (NAD(P)+): 127865927.
- L-Arginine <=> L-Citrulline. 2 L-Arginine + 4 Oxygen + 3 NADPH + 3 H+ <=> 2 Nitric oxide + 2 L-Citrulline + 3 NADP+ + 4 H2O (R00557, EC 1.14.13.39). Catalysed by nitric-oxide synthase, brain: 127856546.
- L-Glutamine => Ammonia. L-Glutamine + H2O <=> L-Glutamate + Ammonia (R00256, EC 3.5.1.2, 6.3.5.5). Catalysed by glutaminase: 127847701; carbamoyl-phosphate synthase / aspartate carbamoyltransferase / dihydroorotase: 127869210.
- 2-Oxoglutarate => L-Glutamate. L-Alanine + 2-Oxoglutarate <=> Pyruvate + L-Glutamate (R00258, EC 2.6.1.2). Catalysed by alanine transaminase: 127865013, 127874377.
- 2-Oxoglutarate => L-Glutamate. L-Aspartate + 2-Oxoglutarate <=> Oxaloacetate + L-Glutamate (R00355, EC 2.6.1.1). Catalysed by aspartate aminotransferase, cytoplasmic: 127841788, 127841790; aspartate aminotransferase, mitochondrial: 127845159.
